Methane metabolism in Phascolarctobacterium sp. CAG:266 (metagenomic species pangenome msp_0594)
Subsystem of Gut microbiome atlas model msp_0594, a genome-scale metabolic model of Phascolarctobacterium sp. CAG:266 (metagenomic species pangenome msp_0594). It holds 6 reactions.
The model file names no subsystems; reactions are grouped by the subsystem or pathway that their identifiers have in BiGG, VMH, KEGG or MetaCyc, so a group may be only a fragment of its pathway.

reaction | equation | compartment | EC | gene rule | PMID
rxn03644 | D-arabino-6-Phospho-hex-3-ulose <=> D-fructose-6-phosphate | cytosol | 5.-.-.- | - | -
rxn00545: ATP:D-fructose-6-phosphate 1-phosphotransferase | ATP + D-fructose-6-phosphate => ADP + D-fructose-1,6-bisphosphate | cytosol | 2.7.1.11 | - | -
rxn00549: D-Fructose-1,6-bisphosphate 1-phosphohydrolase | H2O + D-fructose-1,6-bisphosphate => Phosphate + H+ + D-fructose-6-phosphate | cytosol | 3.1.3.11 | - | -
rxn00786: D-Fructose-1,6-bisphosphate D-glyceraldehyde-3-phosphate-lyase | D-fructose-1,6-bisphosphate <=> Glycerone-phosphate + Glyceraldehyde3-phosphate | cytosol | 4.1.2.13 | - | -
rxn06299: Hydrogen:(acceptor) oxidoreductase | Coenzyme F420 + H2 => Reduced coenzyme F420 | cytosol | 1.12.98.1 | - | -
rxn07849 | H2O + Formylmethanofuran <=> Formate + Methanofuran | cytosol | 1.2.99.5 | - | -